Styrene degradation - Pseudomonas hormoni
KEGG pathway phom00643
Organism: Pseudomonas hormoni (Prokaryotes > Bacteria > other Gammaproteobacteria > Pseudomonas)
Genes are placed on KEGG's reference pathway by orthology. The organism may not use every step.
Only part of this genome's gene assignments is listed here.
Class: Metabolism > Xenobiotics biodegradation and metabolism

Reactions:
Homogentisate => 4-Maleylacetoacetate. Homogentisate + Oxygen <=> 4-Maleylacetoacetate (R02519, EC 1.13.11.5). Catalysed by homogentisate 1,2-dioxygenase: hmgA (KJF94_01355).
4-Maleylacetoacetate <=> 4-Fumarylacetoacetate (R03181, EC 5.2.1.2). Catalysed by maleylacetoacetate isomerase: maiA (KJF94_01365).
4-Fumarylacetoacetate => Fumarate + Acetoacetate. Acetoacetate + Fumarate <=> 4-Fumarylacetoacetate + H2O (R01364, EC 3.7.1.2). Catalysed by fumarylacetoacetase: fahA (KJF94_01360).
Acrylamide => Acrylic acid. Acrylic acid + Ammonia <=> Acrylamide + H2O (R05551, EC 3.5.1.4). Catalysed by amidase: KJF94_15275.
Phenylacetaldehyde => Phenylacetic acid. Phenylacetaldehyde + NAD+ + H2O <=> Phenylacetic acid + NADH + H+ (R02536, EC 1.2.1.39). Catalysed by phenylacetaldehyde dehydrogenase: KJF94_17260.
2-Phenylacetamide => Phenylacetic acid. 2-Phenylacetamide + H2O <=> Phenylacetic acid + Ammonia (R02540, EC 3.5.1.4). Catalysed by amidase: KJF94_15275.
Phenylacetonitrile => Phenylacetic acid. Phenylacetonitrile + 2 H2O <=> Phenylacetic acid + Ammonia (R07855, EC 3.5.5.1). Catalysed by nitrilase: KJF94_13100.
